Molybdopterin biosynthesis in Fusarium sporotrichioides

Class: Cofactor biosynthesis. Proteins placed by automatic annotation (unreviewed entries).

Member: molybdopterin synthase (EC 2.8.1.12). Genes: cnxH (FSPOR_5380, A0A395S7K0)
  2 [molybdopterin-synthase sulfur-carrier protein]-C-terminal-Gly-aminoethanethioate + cyclic pyranopterin phosphate + H2O = molybdopterin + 2 [molybdopterin-synthase sulfur-carrier protein]-C-terminal Gly-Gly + 2 H(+) [RHEA:26333]
Member: molybdopterin molybdotransferase (EC 2.10.1.1); molybdopterin adenylyltransferase (EC 2.7.7.75). Genes: FSPOR_11201 (A0A395RHL4)
  adenylyl-molybdopterin + molybdate = Mo-molybdopterin + AMP + H(+) [RHEA:35047]
  molybdopterin + ATP + H(+) = adenylyl-molybdopterin + diphosphate [RHEA:31331]
Member: molybdopterin-synthase adenylyltransferase (EC 2.7.7.80); molybdopterin synthase sulfurtransferase (EC 2.8.1.11). Genes: uba4 (FSPOR_11746, A0A395RFE4)
  [molybdopterin-synthase sulfur-carrier protein]-C-terminal Gly-Gly + ATP + H(+) = [molybdopterin-synthase sulfur-carrier protein]-C-terminal Gly-Gly-AMP + diphosphate [RHEA:43616]
  [molybdopterin-synthase sulfur-carrier protein]-C-terminal Gly-Gly-AMP + S-sulfanyl-L-cysteinyl-[cysteine desulfurase] + AH2 = [molybdopterin-synthase sulfur-carrier protein]-C-terminal-Gly-aminoethanethioate + L-cysteinyl-[cysteine desulfurase] + A + AMP + 2 H(+) [RHEA:48612]
Member: cyclic pyranopterin monophosphate synthase (EC 4.6.1.17); GTP 3',8-cyclase (EC 4.1.99.22). Genes: FSPOR_8495 (A0A395RTY4)
  (8S)-3',8-cyclo-7,8-dihydroguanosine 5'-triphosphate = cyclic pyranopterin phosphate + diphosphate [RHEA:49580]
  GTP + AH2 + S-adenosyl-L-methionine = (8S)-3',8-cyclo-7,8-dihydroguanosine 5'-triphosphate + 5'-deoxyadenosine + L-methionine + A + H(+) [RHEA:49576]
Other members. Genes: cnxG (FSPOR_78, A0A395SWR3)
